Pathway: Penicillin and cephalosporin biosynthesis - Xanthomonas perforans
KEGG pathway xpe00311
Organism: Xanthomonas perforans (Prokaryotes > Bacteria > other Gammaproteobacteria > Xanthomonas)
The steps and any description are KEGG's general ones. This genome's genes are matched to them by orthology.
Class: Metabolism > Biosynthesis of other secondary metabolites

Reactions
Isopenicillin N <=> Penicillin N (R04147, EC 5.1.1.17). Catalysed by isopenicillin-N epimerase: BJD13_10100.
Penicillin => 6-Aminopenicillanate. Penicillin + H2O <=> Carboxylate + 6-Aminopenicillanate (R02170, EC 3.5.1.11). Catalysed by penicillin G amidase: BJD13_16790, BJD13_09380.
Penicillin => Penicilloic acid. Penicillin + H2O <=> Penicilloic acid (R06363, EC 3.5.2.6). Catalysed by beta-lactamase class A: BJD13_23055.
